Phosphotransferase system (PTS) - Allostella vacuolata
KEGG pathway svc02060
Organism: Allostella vacuolata (Prokaryotes > Bacteria > Alphaproteobacteria > Allostella)
Genes are placed on KEGG's reference pathway by orthology. The organism may not use every step.
Class: Environmental Information Processing > Membrane transport

The phosphoenolpyruvate (PEP)-dependent phosphotransferase system (PTS) is a major mechanism used by bacteria for uptake of carbohydrates, particularly hexoses, hexitols, and disaccharides, where the source of energy is from PEP. The PTS consists of two general components, enzyme I (EI) and histidine phosphocarrier protein (HPr), and of membrane-bound sugar specific permeases (enzymes II). Each enzyme II (EII) complex consists of one or two hydrophobic integral membrane domains (domains C and D) and two hydrophilic domains (domains A and B). EII complexes may exist as distinct proteins or as a single multidomain protein. The PTS catalyzes the uptake of carbohydrates and their conversion into their respective phosphoesters during transport. There are four successive phosphoryl transfers in the PTS. Initial autophosphorylation of EI, using PEP as a substrate, is followed by transfer of the phosphoryl group from EI to HPr. EIIA catalyzes the self-phosphoryl transfer from HPr after which the phosphoryl group is transferred to histidine or cysteine residues of EIIB. The sugar is transported through the membrane-bound EIIC and is phosphorylated by the appropriate sugar-specific EIIB.

## Interactions and regulation (reference wiring, genes placed by orthology)
Key: -> activation, -| inhibition, => induced expression, =| repressed expression, --- binding, -+- dissociation, ..> indirect effect, -/- lost interaction, ... state change.
STVA_42830 [ptsI] -> STVA_42840 [ptsH] (phosphorylation)
STVA_42840 [ptsH] -> STVA_42850 [manXa] (phosphorylation)
STVA_42850 [manXa] is linked to D-Mannose 6-phosphate (relation type not given)
D-Mannose is linked to STVA_42850 [manXa] (relation type not given)
Nitrogen is linked to STVA_50370 [ptsN] (relation type not given)

## Genes
STVA_42830: phosphoenolpyruvate-protein phosphotransferase [K08483; EC 2.7.3.9]
STVA_42840: HPr kinase [K02784]
STVA_42850: PTS fructose transporter subunit IIA [K02793; EC 2.7.1.191]
STVA_09820: phosphoenolpyruvate--protein phosphotransferase [K08484; EC 2.7.3.9]
STVA_50370: PTS IIA-like nitrogen-regulatory protein PtsN [K02806; EC 2.7.1.-]
